Organism: Halorubrum xinjiangense. Proteins placed by automatic annotation (unreviewed entries).

Sub-pathway: isopentenyl diphosphate from (R)-mevalonate
Step 1 of 3: mevalonate kinase (EC 2.7.1.36). Genes: mvk (SAMN04488067_10483, A0A1G7KTB5)
  (R)-mevalonate + ATP = (R)-5-phosphomevalonate + ADP + H(+) [RHEA:17065]

Pathway: isopentenyl diphosphate biosynthesis via mevalonate pathway (isoprenoid biosynthesis) in Halorubrum xinjiangense.
